Organism: Elaeis guineensis
Source: MapMan bin assignment (PLAZA 5.0)

Genes assigned to this bin (3):
- p5.00_sc00140_p0001
- p5.00_sc00017_p0269
- p5.00_sc00185_p0010

MapMan bin: Cell cycle organisation > cytokinesis > preprophase microtubule organization > microtubule orientation regulator (CLASP)
Identifier: 13.4.1.4
Parent bin: Cell cycle organisation > cytokinesis > preprophase microtubule organization
